Organism: Lotus japonicus
Source: MapMan bin assignment (PLAZA 5.0)

Genes assigned to this bin (1):
- Lj3g0010653

MapMan bin: Solute transport > carrier-mediated transport > maltose transporter (MEX)
Identifier: 24.2.14
Parent bin: Solute transport > carrier-mediated transport
